L-phenylalanine biosynthesis in Sharpea azabuensis

Class: Amino-acid biosynthesis. Proteins placed by automatic annotation (unreviewed entries).

Sub-pathway: phenylpyruvate from prephenate
Step 1 of 1: prephenate dehydratase (EC 4.2.1.51); chorismate mutase (EC 5.4.99.5). Genes: SAMN04487834_105213 (A0A1H6VRQ0)
  prephenate + H(+) = 3-phenylpyruvate + CO2 + H2O [RHEA:21648]
  chorismate = prephenate [RHEA:13897]
